Glycerophospholipid metabolism in Tumebacillus permanentifrigoris

Class: Membrane lipid metabolism. Proteins placed by automatic annotation (unreviewed entries).

Member: glycerol-3-phosphate dehydrogenase [NAD(P)(+)] (EC 1.1.1.94); glycerol-3-phosphate dehydrogenase (NAD(+)) (EC 1.1.1.8). Genes: gpsA (C7459_10528, A0A316DWQ9)
  sn-glycerol 3-phosphate + NAD(+) = dihydroxyacetone phosphate + NADH + H(+) [RHEA:11092]
  sn-glycerol 3-phosphate + NADP(+) = dihydroxyacetone phosphate + NADPH + H(+) [RHEA:11096]
Member: heptaprenylglyceryl phosphate synthase (EC 2.5.1.n9). Genes: pcrB (C7459_10484, A0A316DAQ2)
  sn-glycerol 1-phosphate + all-trans-heptaprenyl diphosphate = 3-heptaprenyl-sn-glycero-1-phosphate + diphosphate [RHEA:33495]
